One subsystem of Path2Models BMID000000142356, a genome-scale metabolic model of Streptomyces hygroscopicus subsp. jinggangensis (strain 5008): 2 reactions and 3 genes.
The model assigns no subsystems; reactions are grouped by the KEGG pathway of their KEGG reaction, so a group may be only a fragment of its pathway. Arrows are two-way because the pipeline did not curate directions.

reaction | equation | compartment | EC | gene rule | PMID
1-hydroxymethylnaphthalene:NAD+ oxidoreductase | H(+) + NADH(2-) + 1-naphthaldehyde <=> (1-naphthyl)methanol + NAD(+) | intracellular | 1.1.1.1 | SHJG_0465 or SHJG_1488 or SHJG_1500 | -
(2-naphthyl)methanol:NAD+ oxidoreductase | H(+) + NADH(2-) + 2-naphthaldehyde <=> (2-naphthyl)methanol + NAD(+) | intracellular | 1.1.1.1, 1.1.1.90 | SHJG_0465 or SHJG_1488 or SHJG_1500 | -

Subsystem: Naphthalene degradation